Osmoregulated periplasmic glucan (OPG) biosynthesis in Pseudomonas thivervalensis

Class: Glycan metabolism. Proteins placed by automatic annotation (unreviewed entries).

Other members. Genes: opgG (CEQ51_18235, A0A176NPC7), mdoD (CEQ51_15020, A0A2Z4ZD37), opgH (CEQ51_18230, A0A2Z4ZTY0)
